L-methionine biosynthesis via salvage pathway in Streptomyces caatingaensis

Class: Amino-acid biosynthesis. Proteins placed by automatic annotation (unreviewed entries).

Sub-pathway: L-methionine from S-methyl-5-thio-alpha-D-ribose 1-phosphate
Step 1 of 6: S-methyl-5-thioribose-1-phosphate isomerase (EC 5.3.1.23). Genes: mtnA (AC230_28860, A0A0K9X773)
  5-(methylsulfanyl)-alpha-D-ribose 1-phosphate = 5-(methylsulfanyl)-D-ribulose 1-phosphate [RHEA:19989]
